AGORA2 Pediococcus acidilactici ERR2221293: Terpenoid backbone biosynthesis
Organism: Pediococcus acidilactici ERR2221293
5 reactions and 2 genes.
Reactions are grouped by the subsystem they have in other AGORA2 strains.

reaction | equation | compartment | EC | gene rule | PMID
Hexaprenyl-pyrophosphate-synthase | Farnesyl diphosphate + 3 Isopentenyl diphosphate -> all-trans-Hexaprenyl diphosphate + 3 Diphosphate | cytoplasm | 2.5.1.83 | - | -
trans-hexaprenyltranstransferase | all-trans-Hexaprenyl diphosphate + Isopentenyl diphosphate -> all-trans-Heptaprenyl diphosphate + Diphosphate | cytoplasm | 2.5.1.30 | - | -
all-trans-Heptaprenyltransferase | all-trans-Heptaprenyl diphosphate + Isopentenyl diphosphate -> all-trans-Octaprenyl diphosphate + Diphosphate | cytoplasm | 2.5.1.90 | - | -
2-C-methyl-D-erythritol 4-phosphate cytidylyltransferase | 2-C-methyl-D-erythritol 4-phosphate + CTP + H+ -> 4-(cytidine 5-diphospho)-2-C-methyl-D-erythritol + Diphosphate | cytoplasm | 2.7.7.60 | ERR2221293.contigs.RAST.CDS.501 | -
4-(cytidine 5-diphospho)-2-C-methyl-D-erythritol kinase | 4-(cytidine 5-diphospho)-2-C-methyl-D-erythritol + ATP -> 2-phospho-4-(cytidine 5-diphospho)-2-C-methyl-D-erythritol + ADP + H+ | cytoplasm | 2.7.1.148 | ERR2221293.contigs.RAST.CDS.786 | -